Pathway: mRNA surveillance pathway - Dictyostelium purpureum (cellular slime mold)
KEGG pathway dpp03015
Organism: Dictyostelium purpureum (cellular slime mold) (Eukaryotes > Protists > Amoebozoa > Dictyostelia)
Genes are placed on KEGG's reference pathway by orthology. The organism may not use every step.
Class: Genetic Information Processing > Translation

The mRNA surveillance pathway is a quality control mechanism that detects and degrades abnormal mRNAs. These pathways include nonsense-mediated mRNA decay (NMD), nonstop mRNA decay (NSD), and no-go decay (NGD). NMD is a mechanism that eliminates mRNAs containing premature translation-termination codons (PTCs). In vertebrates, PTCs trigger efficient NMD when located upstream of an exon junction complex (EJC). Upf3, together with Upf1 and Upf2, may signal the presence of the PTC to the 5'end of the transcript, resulting in decapping and rapid exonucleolytic digestion of the mRNA. In the NSD pathway, which targets mRNAs lacking termination codons, the ribosome is believed to translate through the 3' untranslated region and stall at the end of the poly(A) tail. NSD involves an eRF3-like protein, Ski7p, which is hypothesized to bind the empty A site of the ribosome and recruit the exosome to degrade the mRNA from the 3' end. NGD targets mRNAs with stalls in translation elongation for endonucleolytic cleavage in a process involving the Dom34 and Hbs1 proteins.

[Interactions and regulation (reference wiring, genes placed by orthology)]
- DICPUDRAFT_96691 [FIP1L1] binds the complex of DICPUDRAFT_26651 [WDR82] + DICPUDRAFT_92296 [PPP1C] + DICPUDRAFT_42185 [SSU72].
- DICPUDRAFT_155279 [NXF]/DICPUDRAFT_28723 [NXF]/DICPUDRAFT_39232 [NXF] binds DICPUDRAFT_82156 [NXT1_2].
- DICPUDRAFT_57934 [ETF1] binds DICPUDRAFT_98882 [UPF2].
- DICPUDRAFT_98882 [UPF2] binds DICPUDRAFT_36325 [ERF3].
- DICPUDRAFT_157099 [SMG1] binds DICPUDRAFT_91511 [PPP2C] group (DICPUDRAFT_91511 [PPP2C], DICPUDRAFT_98650 [PPP2R1], DICPUDRAFT_148537 [PPP2R2], DICPUDRAFT_47905 [PPP2R2], DICPUDRAFT_95777 [PPP2R3], DICPUDRAFT_98770 [PPP2R5]).

[Genes]
- DICPUDRAFT_42334: hypothetical protein [K00565; EC 2.1.1.56]
- DICPUDRAFT_89950: hypothetical protein [K00565; EC 2.1.1.56]
- DICPUDRAFT_57934: hypothetical protein [K03265]
- DICPUDRAFT_36325: hypothetical protein [K03267]
- DICPUDRAFT_98650: phosphoprotein phosphatase A [K03456]
- DICPUDRAFT_148537: hypothetical protein [K04354]
- DICPUDRAFT_47905: protein phosphatase 2A 55 kDa regulatory B subunit [K04354]
- DICPUDRAFT_91511: protein phosphatase 2A catalytic subunit [K04382; EC 3.1.3.16]
- DICPUDRAFT_89712: hypothetical protein [K06100]
- DICPUDRAFT_92296: hypothetical protein [K06269; EC 3.1.3.16]
- DICPUDRAFT_157099: hypothetical protein [K08873; EC 2.7.11.1]
- DICPUDRAFT_95777: hypothetical protein [K11583]
- DICPUDRAFT_98770: hypothetical protein [K11584]
- DICPUDRAFT_25293: DEAD\/DEAH box helicase [K12812; EC 5.6.2.7]
- DICPUDRAFT_91311: hypothetical protein [K12877]
- DICPUDRAFT_154090: hypothetical protein [K12883]
- DICPUDRAFT_156303: hypothetical protein [K13025; EC 5.6.2.7]
- DICPUDRAFT_155279: hypothetical protein [K14284]
- DICPUDRAFT_28723: hypothetical protein [K14284]
- DICPUDRAFT_39232: hypothetical protein [K14284]
- DICPUDRAFT_82156: hypothetical protein [K14285]
- DICPUDRAFT_40315: hypothetical protein [K14324]
- DICPUDRAFT_80306: hypothetical protein [K14325]
- DICPUDRAFT_98882: hypothetical protein [K14327]
- DICPUDRAFT_150175: hypothetical protein [K14376; EC 2.7.7.19]
- DICPUDRAFT_52854: hypothetical protein [K14399; EC 2.7.1.78]
- DICPUDRAFT_96691: hypothetical protein [K14405]
- DICPUDRAFT_78661: hypothetical protein [K14411]
- DICPUDRAFT_26651: hypothetical protein [K14962]
- DICPUDRAFT_42185: hypothetical protein [K15544; EC 3.1.3.16]
- DICPUDRAFT_85413: hypothetical protein [K18655; EC 5.6.2.7]
